Organism: Antarcticibacterium flavum JB01H24, genome GCF_006159205.1 (Bacteroidota); 7 of 8 orthologous groups of one pathway present.

- UbiE, Ubiquinone/menaquinone biosynthesis C-methylase UbiE/MenG (COG2226): FHG64_RS04920 (WP_139065376.1, 302 aa), FHG64_RS13455 (WP_139066892.1, 243 aa), FHG64_RS13630 (WP_139066921.1, 256 aa), FHG64_RS18220 (WP_139067717.1, 204 aa), FHG64_RS18970 (WP_139067848.1, 242 aa), FHG64_RS19475 (WP_246054214.1, 123 aa)
- CypX, Cytochrome P450 (COG2124; EC 1.14.14.46): FHG64_RS12275 (WP_139066678.1, 447 aa), FHG64_RS17245 (WP_139067551.1, 220 aa)
- BioF, 7-keto-8-aminopelargonate synthetase (COG0156; EC 2.3.1.47): FHG64_RS01895 (WP_139064827.1, 419 aa), FHG64_RS06230 (WP_139065616.1, 807 aa), FHG64_RS10005 (WP_139066267.1, 398 aa), FHG64_RS10575 (WP_317133566.1, 303 aa)
- BioA, Adenosylmethionine-8-amino-7-oxononanoate aminotransferase (COG0161; EC 2.6.1.62): FHG64_RS10590 (WP_139066376.1, 430 aa)
- BioD, Dethiobiotin synthetase (COG0132; EC 6.3.3.3): FHG64_RS10585 (WP_139066375.1, 206 aa)
- BioB, Biotin synthase (COG0502; EC 2.8.1.6): FHG64_RS10605 (WP_139066379.1, 363 aa)
- BirA2, Biotin-protein ligase (COG0340; EC 6.3.4.15): FHG64_RS13895 (WP_139066968.1, 243 aa)
Not found in this genome: BioW (COG1424)

Pathway or system: Biotin biosynthesis.
